# RNA processing > organelle machinery > RNA homeostasis > plastidial mRNA stabilisation > mRNA chaperone (RLSB/BSF)

Organism: Solanum lycopersicum
Source: MapMan bin assignment (MapMan store resource 539)

Genes assigned to this bin (1):
- LOC101263198 (protein PIGMENT DEFECTIVE 338, chloroplastic)

Identifier: 16.6.3.3.10
Parent bin: RNA processing > organelle machinery > RNA homeostasis > plastidial mRNA stabilisation
